RNA biosynthesis > RNA polymerase III-dependent transcription > TFIIIe transcription factor complex
Manihot esculenta, MapMan bin assignment (MapMan store resource 540)

Identifier: 15.4.5
Parent bin: RNA biosynthesis > RNA polymerase III-dependent transcription
Child terms with annotated genes: RNA biosynthesis > RNA polymerase III-dependent transcription > TFIIIe transcription factor complex > component NRPC13/RPC82 (1); RNA biosynthesis > RNA polymerase III-dependent transcription > TFIIIe transcription factor complex > component NRPC16/RPC34 (1); RNA biosynthesis > RNA polymerase III-dependent transcription > TFIIIe transcription factor complex > component NRPC17/RPC31 (1)

RNA biosynthesis > RNA polymerase III-dependent transcription > TFIIIe transcription factor complex > component NRPC13/RPC82 (1):
LOC110630821

RNA biosynthesis > RNA polymerase III-dependent transcription > TFIIIe transcription factor complex > component NRPC16/RPC34 (1):
- LOC110612941 (DNA-directed RNA polymerase III subunit RPC6)

RNA biosynthesis > RNA polymerase III-dependent transcription > TFIIIe transcription factor complex > component NRPC17/RPC31 (1):
LOC110613918
